# Glycine, serine and threonine metabolism - Candidatus Protochlamydia naegleriophila
KEGG pathway pnl00260
Organism: Candidatus Protochlamydia naegleriophila (Prokaryotes > Bacteria > Chlamydiota > Protochlamydia)
The steps and any description are KEGG's general ones. This genome's genes are matched to them by orthology.
Class: Metabolism > Amino acid metabolism

[Glycine cleavage system (module M00621, complete in this genome)]
(1) Glycine + Lipoylprotein <=> [Protein]-S8-aminomethyldihydrolipoyllysine + CO2 (R03425, EC 1.4.4.2). Catalysed by glycine cleavage system P protein (glycine dehydrogenase) subunit 1: gcvPA (PNK_2032); glycine cleavage system P protein (glycine dehydrogenase) subunit 2: gcvPB (PNK_2031).
(2) [Protein]-S8-aminomethyldihydrolipoyllysine + Tetrahydrofolate <=> Dihydrolipoylprotein + 5,10-Methylenetetrahydrofolate + Ammonia (R04125, EC 2.1.2.10). Catalysed by glycine cleavage system T protein (aminomethyltransferase): gcvT (PNK_2034).
(3) Dihydrolipoylprotein => Lipoylprotein. Dihydrolipoylprotein + NAD+ <=> Lipoylprotein + NADH + H+ (R03815, EC 1.8.1.4). Catalysed by dihydrolipoyl dehydrogenase: lpdA1 (PNK_0143), lpdA2 (PNK_0792).
(4) From the substrate of step 2: Glycine + Tetrahydrofolate => Ammonia + 5,10-Methylenetetrahydrofolate. Glycine + Tetrahydrofolate + NAD+ <=> 5,10-Methylenetetrahydrofolate + Ammonia + CO2 + NADH + H+ (R01221, EC 1.4.1.27). Catalysed by glycine cleavage system P protein (glycine dehydrogenase) subunit 1: gcvPA; glycine cleavage system P protein (glycine dehydrogenase) subunit 2: gcvPB; dihydrolipoyl dehydrogenase: lpdA1, lpdA2; glycine cleavage system T protein (aminomethyltransferase): gcvT; glycine cleavage system H protein: gcvH (PNK_2033).

[Further reactions]
L-Aspartate => 4-Phospho-L-aspartate. ATP + L-Aspartate <=> ADP + 4-Phospho-L-aspartate (R00480, EC 2.7.2.4). Catalysed by aspartate kinase: lysC (PNK_1360).
4-Phospho-L-aspartate => L-Aspartate 4-semialdehyde. L-Aspartate 4-semialdehyde + Orthophosphate + NADP+ <=> 4-Phospho-L-aspartate + NADPH + H+ (R02291, EC 1.2.1.11). Catalysed by aspartate-semialdehyde dehydrogenase: asd (PNK_0777).
Glycine <=> L-Serine. 5,10-Methylenetetrahydrofolate + Glycine + H2O <=> Tetrahydrofolate + L-Serine (R00945, EC 2.1.2.1). Catalysed by glycine hydroxymethyltransferase: glyA (PNK_1921).
L-Serine => Pyruvate. L-Serine <=> Pyruvate + Ammonia (R00220, EC 4.3.1.17). Catalysed by L-serine dehydratase: sdaA (PNK_1237).
L-Cystathionine <=> L-Cysteine. L-Cystathionine + H2O <=> L-Cysteine + Ammonia + 2-Oxobutanoate (R01001, EC 4.4.1.1). Catalysed by cystathionine gamma-lyase: metC (PNK_0515), metB (PNK_0966).
L-Threonine <=> Glycine. L-Threonine <=> Glycine + Acetaldehyde (R00751, EC 4.1.2.48). Catalysed by threonine aldolase: ltaE (PNK_1323).
Glycine <=> L-2-Amino-3-oxobutanoic acid. Acetyl-CoA + Glycine <=> CoA + L-2-Amino-3-oxobutanoic acid (R00371, EC 2.3.1.29). Catalysed by glycine C-acetyltransferase: kbl (PNK_0965).
Glycine <=> L-Allothreonine. L-Allothreonine <=> Glycine + Acetaldehyde (R06171, EC 4.1.2.48). Catalysed by threonine aldolase: ltaE.
L-Allothreonine => L-2-Amino-3-oxobutanoic acid. L-Allothreonine + NADP+ <=> L-2-Amino-3-oxobutanoic acid + NADPH + H+ (R10851, EC 1.1.1.381). Catalysed by 3-hydroxy acid dehydrogenase / malonic semialdehyde reductase: PNK_0999.
L-Threonine => L-2-Amino-3-oxobutanoic acid. L-Threonine + NAD+ <=> L-2-Amino-3-oxobutanoic acid + NADH + H+ (R01465, EC 1.1.1.103). Catalysed by threonine 3-dehydrogenase: tdh (PNK_0962).
L-Serine => Phosphatidylserine. CDP-diacylglycerol + L-Serine <=> CMP + Phosphatidylserine (R01800, EC 2.7.8.8). Catalysed by CDP-diacylglycerol---serine O-phosphatidyltransferase: pssA (PNK_0582).
2-Phospho-D-glycerate <=> 3-Phospho-D-glycerate (R01518, EC 5.4.2.11). Catalysed by 2,3-bisphosphoglycerate-dependent phosphoglycerate mutase: pgma1 (PNK_0157); 2,3-bisphosphoglycerate-dependent phosphoglycerate mutase: pgma3 (PNK_0715).

[Modules complete in this genome]
Glycine cleavage system (M00621)
